AGORA2 Eggerthella sinensis DSM 16107: Cell wall biosynthesis
Organism: Eggerthella sinensis DSM 16107
59 reactions and 30 genes.

- N-Acetyl-beta-D-mannosaminyl-1,4-N-acetyl-D- glucosaminyldiphosphoundecaprenol + 45 CDPglycerol <=> 45 CMP + 45 proton + Prenol-45n teichoic acid in the cytosol. CDP-glycerol polyglycerophosphate glycerophosphotransferase, encoded by C1876_RS04475 and unknown gene.
- 45 D-alanine + 45 ATP + Prenol-45n teichoic acid => 45 AMP + 45 Water + 45 Diphosphate + Prenol-45n teichoic acid-alanine substituted in the cytosol. D-alanine-polyphosphoribitol ligase, encoded by dltA and dltC and dltB and dltD.
- Peptidoglycan polymer (n-1 subunits) + Prenol-45n teichoic acid-alanine substituted <=> glycerol teichoic acid (n=45), linked, D-ala substituted + Undecaprenyl phosphate in the cytosol. Teichoic acid D-alanine substituted export, encoded by C1876_RS04485 and (C1876_RS04480 or C1876_RS04515).
- UDP-N-acetyl-alpha-D-glucosamine(2-) + Undecaprenyl phosphate => UMP + Undecaprenyl diphospho N-acetyl-glucosamine in the cytosol. UDP-N-acetylglucosamine:undecaprenylphosphate N-acetylglucosamine -1-phosphate transferase (EC 2.7.8.33), encoded by C1876_RS04495.
- Water + 30 UDP-N-acetyl-D-galactosamine(2-) + 30 UDPglucose <=> minor teichoic acid (acetylgalactosamine glucose phosphate, n=30) + 30 UDP + 30 UMP in the cytosol. Minor teichoic acid synthesis (n=30), no gene assigned.
- 45 UDP-N-acetyl-D-galactosamine(2-) + 45 UDP-D-glucuronate <=> 45 proton + teichuronic acid (GlcA + GalNac, 45 repeating unit) + 45 UDP + 45 UMP in the cytosol. teichuronic acid n=45 unlinked GalNAc-GlcA repeated, encoded by unknown genes and C1876_RS11865 and unknown genes.
- UDP-N-acetylmuramoyl-L-alanyl-gamma-D-glutamyl-L-lysyl-D-alanyl-D-alanine + Undecaprenyl phosphate => Undecaprenyl-diphospho-N-acetylmuramoyl-L-alanyl-gamma-D-glutamyl-L-lysyl-D-alanyl-D-alanine + UMP in the cytosol. phospho-N-acetylmuramoyl-pentapeptide-transferase (gamma-glutamate) (EC 2.7.8.13), encoded by mraY.
- Undecaprenyl-diphospho-N-acetylmuramoyl-L-alanyl-gamma-D-glutamyl-L-lysyl-D-alanyl-D-alanine + UDP-N-acetyl-alpha-D-glucosamine(2-) => proton + Undecaprenyl-diphospho-N-acetylmuramoyl-(N-acetylglucosamine)-L-alanyl-gamma-D-glutamyl-L-lysyl-D-alanyl-D-alanine + UDP in the cytosol. UDP-N-acetylglucosamine-N-acetylmuramyl-(pentapeptide)pyrophosphoryl-undecaprenol N-acetylglucosamine transferase (EC 2.4.1.227), encoded by murG.
- ATP + Ammonium + Undecaprenyl-diphospho-N-acetylmuramoyl-(N-acetylglucosamine)-L-alanyl-gamma-D-glutamyl-L-lysyl-D-alanyl-D-alanine => ADP + proton + hydrogenphosphate + Undecaprenyl-diphospho-N-acetylmuramoyl-(N-acetylglucosamine)-L-alanyl-D-isoglutaminyl-L-lysyl-D-alanyl-D-alanine in the cytosol. glutamine synthetase (uaaGgla) (EC 6.3.1.2), encoded by C1876_RS04305.
- Undecaprenyl phosphate + UDP-N-acetylmuramoyl-L-alanyl-D-glutamyl-meso-2,6-diaminopimeloyl-D-alanyl-D-alanine => Undecaprenyl-diphospho-N-acetylmuramoyl-L-alanyl-D-glutamyl-meso-2,6-diaminopimeloyl-D-alanyl-D-alanine + UMP in the cytosol. phospho-N-acetylmuramoyl-pentapeptide-transferase (meso-2,6-diaminopimelate) (EC 2.7.8.13), encoded by mraY.
- UDP-N-acetyl-alpha-D-glucosamine(2-) + Undecaprenyl-diphospho-N-acetylmuramoyl-L-alanyl-D-glutamyl-meso-2,6-diaminopimeloyl-D-alanyl-D-alanine => proton + Undecaprenyl-diphospho-N-acetylmuramoyl-(N-acetylglucosamine)-L-ala-D-glu-meso-2,6-diaminopimeloyl-D-ala-D-ala + UDP in the cytosol. UDP-N-acetylglucosamine-N-acetylmuramyl-(pentapeptide)pyrophosphoryl-undecaprenol N-acetylglucosamine transferase (EC 2.4.1.227), encoded by murG.
- ATP + Ammonium + Undecaprenyl-diphospho-N-acetylmuramoyl-(N-acetylglucosamine)-L-ala-D-glu-meso-2,6-diaminopimeloyl-D-ala-D-ala => ADP + proton + hydrogenphosphate + Undecaprenyl-diphospho-N-acetylmuramoyl-(N-acetylglucosamine)-L-alanyl-D-glutaminyl-meso-2,6-diaminopimeloyl-D-alanyl-D-alanine in the cytosol. glutamine synthetase (uaagmda) (EC 6.3.1.2), encoded by C1876_RS04305.
- Peptidoglycan polymer (n-1 subunits) + proton + Undecaprenyl-diphospho-N-acetylmuramoyl-(N-acetylglucosamine)-L-ala-D-glu-meso-2,6-diaminopimeloyl-D-ala-D-ala => Peptidoglycan polymer (n subunits) + Carbon dioxide + Undecaprenyl diphosphate in the cytosol. Peptidoglycan subunit synthesis, encoded by C1876_RS13630 or C1876_RS11075 or C1876_RS07555.
- Water + Undecaprenyl diphosphate => proton + hydrogenphosphate + Undecaprenyl phosphate in the cytosol. undecaprenyl-diphosphatase (EC 3.6.1.27), encoded by C1876_RS09755.
- Peptidoglycan polymer (n-1 subunits) + Prenol-45n teichoic acid-glucose substituted <=> glycerol teichoic acid (n=45), linked, glucose substituted + Undecaprenyl phosphate in the cytosol. Teichoic acid glucose substituted export, encoded by C1876_RS04485 and (C1876_RS04515 or C1876_RS04480).
- Peptidoglycan polymer (n-1 subunits) + Prenol-45n teichoic acid <=> glycerol teichoic acid (n=45), linked, unsubstituted + Undecaprenyl phosphate in the cytosol. Teichoic acid unsubstituted export, encoded by (C1876_RS04515 or C1876_RS04480) and C1876_RS04485.
- Prenol-45n teichoic acid + 45 UDPglucose <=> 45 proton + Prenol-45n teichoic acid-glucose substituted + 45 UDP in the cytosol. Polyglycerol-phosphate alpha-glucosyltransferase, no gene assigned.
- Acetyl-CoA + D-Glucosamine 1-phosphate => N-Acetyl-D-glucosamine 1-phosphate + Coenzyme A + proton in the cytosol. glucosamine-1-phosphate N-acetyltransferase (EC 2.3.1.157), encoded by glmU and glmU.
- ATP + Ammonium + Undecaprenyl-diphospho-N-acetylmuramoyl-(N-acetylglucosamine)-L-alanyl-D-glutamyl-L-lysyl-D-alanyl-D-alanine => ADP + proton + hydrogenphosphate + Undecaprenyl-diphospho-N-acetylmuramoyl-(N-acetylglucosamine)-L-alanyl-D-glutaminyl-L-lysyl-D-alanyl-D-alanine in the cytosol. glutamine synthetase (uaaAgld) (EC 6.3.1.2), encoded by C1876_RS04305.
- Glycerol 3-phosphate + fa6coa,Iso-C16:0 CoA Isohexadecanoyl-CoA <=> 1-hexadecanoyl-sn-glycerol 3-phosphate + Coenzyme A in the cytosol. Hexadecanoyl(palmitoyl)-glycerol-3-phosphate O-acyltransferase, encoded by plsY and plsX.
- 1,2-Diisoheptadecanoyl-sn-glycerol + UDPglucose <=> proton + Monoglucosyl-1,2 diisoheptadecanoylglycerol + UDP in the cytosol. isoheptadecanoyl-UDP-glucosyltransferase (monoglucosyl), no gene assigned.
- Monoglucosyl-1,2 diisoheptadecanoylglycerol + UDPglucose <=> Diglucosyl-1,2 diisoheptadecanoylglycerol + proton + UDP in the cytosol. isoheptadecanoyl-UDP-glucosyltransferase (diglucosyl), no gene assigned.
- 24 CDPglycerol + Diglucosyl-1,2 diisoheptadecanoylglycerol <=> 24 CMP + 24 proton + Isoheptadecanoyllipoteichoic acid (n=24), linked, unsubstituted in the cytosol. isoheptadecanoyl-lipoteichoic acid synthesis (n=24), linked, unsubstituted (EC 2.7.8.12), no gene assigned.
- Isoheptadecanoyllipoteichoic acid (n=24), linked, unsubstituted + 24 UDPglucose <=> 24 proton + Isoheptadecanoyllipoteichoic acid (n=24), linked, glucose substituted + 24 UDP in the cytosol. Isoheptadecanoyl-lipoteichoic acid synthesis n=24 linked glucose substituted, no gene assigned.
- 24 D-alanine + 24 ATP + Isoheptadecanoyllipoteichoic acid (n=24), linked, unsubstituted => 24 AMP + 24 Water + Isoheptadecanoyllipoteichoic acid (n=24), linked, D-alanine substituted + 24 Diphosphate in the cytosol. Isoheptadecanoyl-lipoteichoic acid synthesis n=24 unlinked D-alanine substituted, encoded by dltD.
- Isoheptadecanoyllipoteichoic acid (n=24), linked, unsubstituted + 24 UDP-N-acetyl-alpha-D-glucosamine(2-) <=> 24 proton + Isoheptadecanoyllipoteichoic acid (n=24), linked, N-acetyl-D-glucosamine + 24 UDP in the cytosol. isoheptadecanoyl-lipoteichoic acid synthesis (n=24), linked, N-acetylglucosamine substituted (EC 2.7.8.-), encoded by C1876_RS04495.
- D-Glucosamine 1-phosphate <=> D-Glucosamine 6-phosphate in the cytosol. phosphoglucosamine mutase (EC 5.4.2.10), encoded by glmM or C1876_RS02715.
- Glycerol 3-phosphate + Stearoyl-CoA (n-C18:0CoA) => 1-octadecanoyl-sn-glycerol 3-phosphate + Coenzyme A in the cytosol. Stearoyl-glycerol-3-phosphate O-acyltransferase, encoded by plsY and plsX.
- 1,2-Diacyl-sn-glycerol (dioctadecanoyl, n-C18:0) + UDPglucose => proton + Monoglucosyl-1,2 distearoylglycerol + UDP in the cytosol. Stearoyl-UDP-glucosyltransferase monoglucosyl, no gene assigned.
- Monoglucosyl-1,2 distearoylglycerol + UDPglucose => Diglucosyl-1,2 distearoylglycerol + proton + UDP in the cytosol. Stearoyl-UDP-glucosyltransferase diglucosyl, no gene assigned.
- 24 CDPglycerol + Diglucosyl-1,2 distearoylglycerol <=> 24 CMP + 24 proton + Stearoyllipoteichoic acid (n=24), linked, unsubstituted in the cytosol. stearoyl-lipoteichoic acid synthesis (n=24), linked, unsubstituted (EC 2.7.8.12), no gene assigned.
- Stearoyllipoteichoic acid (n=24), linked, unsubstituted + 24 UDPglucose <=> 24 proton + Stearoyllipoteichoic acid (n=24), linked, glucose substituted + 24 UDP in the cytosol. Stearoyl-lipoteichoic acsd synthesis n=24 linked glucose substituted, no gene assigned.
- 24 D-alanine + 24 ATP + Stearoyllipoteichoic acid (n=24), linked, unsubstituted => 24 AMP + 24 Water + 24 Diphosphate + Stearoyllipoteichoic acid (n=24), linked, D-alanine substituted in the cytosol. Stearoyl-lipoteichoic acid synthesis n=24 unlinked D-alanine substituted, encoded by dltD.
- Stearoyllipoteichoic acid (n=24), linked, unsubstituted + 24 UDP-N-acetyl-alpha-D-glucosamine(2-) <=> 24 proton + Stearoyllipoteichoic acid (n=24), linked, N-acetyl-D-glucosamine + 24 UDP in the cytosol. stearoyl-lipoteichoic acid synthesis (n=24), linked, N-acetylglucosamine substituted (EC 2.7.8.-), encoded by C1876_RS04495.
- Glycerol 3-phosphate + Tetradecanoyl-CoA (n-C14:0CoA) <=> 1-tetradecanoyl-sn-glycerol 3-phosphate + Coenzyme A in the cytosol. Tetradecanoyl-CoA(myristoyl)-glycerol-3-phosphate O-acyltransferase, encoded by plsX and plsY.
- dTDP-4-dehydro-6-deoxy-alpha-D-glucose(2-) => dTDP-4-dehydro-6-deoxy-L-mannose(2-) in the cytosol. DTDP-4-Dehydrorhamnose 3, 5-Epimerase (EC 5.1.3.13), encoded by rfbC.
- 24 CDPglycerol + Diglucosyl-1,2 dianteisoheptadecanoylglycerol <=> Anteisoheptadecanoyllipoteichoic acid (n=24), linked, unsubstituted + 24 CMP + 24 proton in the cytosol. anteisoheptadecanoyl-lipoteichoic acid synthesis (n=24), linked, unsubstituted (EC 2.7.8.12), no gene assigned.
- Anteisoheptadecanoyllipoteichoic acid (n=24), linked, unsubstituted + 24 UDPglucose <=> Anteisoheptadecanoyllipoteichoic acid (n=24), linked, glucose substituted + 24 proton + 24 UDP in the cytosol. Anteisoheptadecanoyl-lipoteichoic acid synthesis n=24 linked glucose substituted, no gene assigned.
- Anteisoheptadecanoyllipoteichoic acid (n=24), linked, unsubstituted + 24 D-alanine + 24 ATP => Anteisoheptadecanoyllipoteichoic acid (n=24), linked, D-alanine substituted + 24 AMP + 24 Water + 24 Diphosphate in the cytosol. Anteisoheptadecanoyl-lipoteichoic acid synthesis n=24 unlinked D-alanine substituted, encoded by dltD.
- Anteisoheptadecanoyllipoteichoic acid (n=24), linked, unsubstituted + 24 UDP-N-acetyl-alpha-D-glucosamine(2-) <=> Anteisoheptadecanoyllipoteichoic acid (n=24), linked, N-acetyl-D-glucosamine + 24 proton + 24 UDP in the cytosol. anteisoheptadecanoyl-lipoteichoic acid synthesis (n=24), linked, N-acetylglucosamine substituted (EC 2.7.8.-), encoded by C1876_RS04495.
- 24 D-alanine + 24 ATP + Myristoyllipoteichoic acid (n=24), linked, unsubstituted => 24 AMP + 24 Water + Myristoyllipoteichoic acid (n=24), linked, D-alanine substituted + 24 Diphosphate in the cytosol. Myristoyl-lipoteichoic acid synthesis n=24 unlinked D-alanine substituted, encoded by dltD.
- 24 D-alanine + 24 ATP + Palmitoyllipoteichoic acid (n=24), linked, unsubstituted => 24 AMP + 24 Water + Palmitoyllipoteichoic acid (n=24), linked, D-alanine substituted + 24 Diphosphate in the cytosol. Palmitoyl-lipoteichoic acid synthesis n=24 unlinked D-alanine substituted, encoded by dltD.
- Anteisopentadecanoyllipoteichoic acid (n=24), linked, unsubstituted + 24 D-alanine + 24 ATP => Anteisopentadecanoyllipoteichoic acid (n=24), linked, D-alanine substituted + 24 AMP + 24 Water + 24 Diphosphate in the cytosol. Anteisopentadecanoyl-lipoteichoic acid synthesis n=24 unlinked D-alanine substituted, encoded by dltD.
- 24 D-alanine + 24 ATP + Isotetradecanoyllipoteichoic acid (n=24), linked, unsubstituted => 24 AMP + 24 Water + Isotetradecanoyllipoteichoic acid (n=24), linked, D-alanine substituted + 24 Diphosphate in the cytosol. Isotetradecanoyl-lipoteichoic acid synthesis n=24 unlinked D-alanine substituted, encoded by dltD.
- 24 D-alanine + 24 ATP + Isopentadecanoyllipoteichoic acid (n=24), linked, unsubstituted => 24 AMP + 24 Water + Isopentadecanoyllipoteichoic acid (n=24), linked, D-alanine substituted + 24 Diphosphate in the cytosol. Isopentadecanoyl-lipoteichoic acid synthesis n=24 unlinked D-alanine substituted, encoded by dltD.
- 24 D-alanine + 24 ATP + Isohexadecanoyllipoteichoic acid (n=24), linked, unsubstituted => 24 AMP + 24 Water + Isohexadecanoyllipoteichoic acid (n=24), linked, D-alanine substituted + 24 Diphosphate in the cytosol. Isohexadecanoyl-lipoteichoic acid synthesis n=24 unlinked D-alanine substituted, encoded by dltD.
- Myristoyllipoteichoic acid (n=24), linked, unsubstituted + 24 UDP-N-acetyl-alpha-D-glucosamine(2-) <=> 24 proton + Myristoyllipoteichoic acid (n=24), linked, N-acetyl-D-glucosamine + 24 UDP in the cytosol. myristoyl-lipoteichoic acid synthesis (n=24), linked, N-acetylglucosamine substituted (EC 2.7.8.-), encoded by C1876_RS04495.
- Palmitoyllipoteichoic acid (n=24), linked, unsubstituted + 24 UDP-N-acetyl-alpha-D-glucosamine(2-) <=> 24 proton + Palmitoyllipoteichoic acid (n=24), linked, N-acetyl-D-glucosamine + 24 UDP in the cytosol. palmitoyl-lipoteichoic acid synthesis (n=24), linked, N-acetylglucosamine substituted (EC 2.7.8.-), encoded by C1876_RS04495.
- Anteisopentadecanoyllipoteichoic acid (n=24), linked, unsubstituted + 24 UDP-N-acetyl-alpha-D-glucosamine(2-) <=> Anteisopentadecanoyllipoteichoic acid (n=24), linked, N-acetyl-D-glucosamine + 24 proton + 24 UDP in the cytosol. anteisopentadecanoyl-lipoteichoic acid synthesis (n=24), linked, N-acetylglucosamine substituted (EC 2.7.8.-), encoded by C1876_RS04495.
- Isotetradecanoyllipoteichoic acid (n=24), linked, unsubstituted + 24 UDP-N-acetyl-alpha-D-glucosamine(2-) <=> 24 proton + Isotetradecanoyllipoteichoic acid (n=24), linked, N-acetyl-D-glucosamine + 24 UDP in the cytosol. isotetradecanoyl-lipoteichoic acid synthesis (n=24), linked, N-acetylglucosamine substituted (EC 2.7.8.-), encoded by C1876_RS04495.
- Isopentadecanoyllipoteichoic acid (n=24), linked, unsubstituted + 24 UDP-N-acetyl-alpha-D-glucosamine(2-) <=> 24 proton + Isopentadecanoyllipoteichoic acid (n=24), linked, N-acetyl-D-glucosamine + 24 UDP in the cytosol. isopentadecanoyl-lipoteichoic acid synthesis (n=24), linked, N-acetylglucosamine substituted (EC 2.7.8.-), encoded by C1876_RS04495.
- Isohexadecanoyllipoteichoic acid (n=24), linked, unsubstituted + 24 UDP-N-acetyl-alpha-D-glucosamine(2-) <=> 24 proton + Isohexadecanoyllipoteichoic acid (n=24), linked, N-acetyl-D-glucosamine + 24 UDP in the cytosol. isohexadecanoyl-lipoteichoic acid synthesis (n=24), linked, N-acetylglucosamine substituted (EC 2.7.8.-), encoded by C1876_RS04495.
- proton + Nicotinamide adenine dinucleotide phosphate - reduced + UDP-N-acetyl-3-O-(1-carboxyvinyl)-D-glucosamine => Nicotinamide adenine dinucleotide phosphate + UDP-N-acetylmuramate in the cytosol. UDP-N-acetylenolpyruvoylglucosamine reductase (EC 1.1.1.158), encoded by murB or murB.
- L-alanine + ATP + UDP-N-acetylmuramate => ADP + proton + hydrogenphosphate + UDP-N-acetylmuramoyl-L-alanine in the cytosol. UDP-N-acetylmuramoyl-L-alanine synthetase (EC 6.3.2.8), encoded by murC or C1876_RS04445.
- ATP + D-Glutamate + UDP-N-acetylmuramoyl-L-alanine => ADP + proton + hydrogenphosphate + UDP-N-acetylmuramoyl-L-alanyl-D-glutamate in the cytosol. UDP-N-acetylmuramoyl-L-alanyl-D-glutamate synthetase (EC 6.3.2.9), encoded by murD.
- meso-2,6-Diaminoheptanedioate + ATP + UDP-N-acetylmuramoyl-L-alanyl-D-glutamate => ADP + proton + hydrogenphosphate + UDP-N-acetylmuramoyl-L-alanyl-D-gamma-glutamyl-meso-2,6-diaminopimelate in the cytosol. UDP-N-acetylmuramoyl-L-alanyl-D-glutamyl-meso-2,6-diaminopimelate synthetase (EC 6.3.2.13), encoded by C1876_RS14200.
- D-Alanyl-D-alanine + ATP + UDP-N-acetylmuramoyl-L-alanyl-D-gamma-glutamyl-meso-2,6-diaminopimelate => ADP + proton + hydrogenphosphate + UDP-N-acetylmuramoyl-L-alanyl-D-glutamyl-meso-2,6-diaminopimeloyl-D-alanyl-D-alanine in the cytosol. UDP-N-acetylmuramoyl-L-alanyl-D-glutamyl-meso-2,6-diaminopimeloyl-D-alanyl-D-alanine synthetase (EC 6.3.2.15), no gene assigned.
- Farnesyl diphosphate + 8 Isopentenyl diphosphate => 8 Diphosphate + Undecaprenyl diphosphate in the cytosol. Undecaprenyl diphosphate synthase (EC 2.5.1.31), encoded by C1876_RS07825.
- 2-Octaprenyl-6-methoxy-1,4-benzoquinone + S-Adenosyl-L-methionine => 2-Octaprenyl-3-methyl-6-methoxy-1,4-benzoquinone + S-Adenosyl-L-homocysteine + proton in the cytosol. URFGTT (EC 2.1.1.-), encoded by C1876_RS03025.

Genes: C1876_RS04495, dltA, dltC, dltB, dltD, C1876_RS04475, glmU, C1876_RS04305, plsY, plsX, mraY, C1876_RS13630, C1876_RS11075, C1876_RS07555, glmM, C1876_RS02715, rfbC, C1876_RS04485, C1876_RS04480, C1876_RS04515, C1876_RS11865, C1876_RS14200, murG, murD, murC, C1876_RS04445, murB, C1876_RS09755, C1876_RS07825, C1876_RS03025